Riboflavin biosynthesis in Alkalicoccus daliensis

Class: Cofactor biosynthesis. Proteins placed by automatic annotation (unreviewed entries).

Sub-pathway: 2-hydroxy-3-oxobutyl phosphate from D-ribulose 5-phosphate
Step 1 of 1: 3,4-dihydroxy-2-butanone-4-phosphate synthase (EC 4.1.99.12); GTP cyclohydrolase II (EC 3.5.4.25). Genes: ribBA (SAMN04488053_101684, A0A1H0AZD9)
  D-ribulose 5-phosphate = (2S)-2-hydroxy-3-oxobutyl phosphate + formate + H(+) [RHEA:18457]
  GTP + 4 H2O = 2,5-diamino-6-hydroxy-4-(5-phosphoribosylamino)-pyrimidine + formate + 2 phosphate + 3 H(+) [RHEA:23704]

Sub-pathway: 5-amino-6-(D-ribitylamino)uracil from GTP
Step 2 of 4: diaminohydroxyphosphoribosylaminopyrimidine deaminase (EC 3.5.4.26); 5-amino-6-(5-phosphoribosylamino)uracil reductase (EC 1.1.1.193). Genes: SAMN04488053_101686 (A0A1H0B0C7)
  2,5-diamino-6-hydroxy-4-(5-phosphoribosylamino)-pyrimidine + H2O + H(+) = 5-amino-6-(5-phospho-D-ribosylamino)uracil + NH4(+) [RHEA:21868]
  5-amino-6-(5-phospho-D-ribitylamino)uracil + NADP(+) = 5-amino-6-(5-phospho-D-ribosylamino)uracil + NADPH + H(+) [RHEA:17845]

Sub-pathway: riboflavin from 2-hydroxy-3-oxobutyl phosphate and 5-amino-6-(D-ribitylamino)uracil
Step 1 of 2: 6,7-dimethyl-8-ribityllumazine synthase (EC 2.5.1.78). Genes: ribH (SAMN04488053_101683, A0A1H0AZ06)
  (2S)-2-hydroxy-3-oxobutyl phosphate + 5-amino-6-(D-ribitylamino)uracil = 6,7-dimethyl-8-(1-D-ribityl)lumazine + phosphate + 2 H2O + H(+) [RHEA:26152]
